Path2Models BMID000000141679: Cysteine and methionine metabolism
Organism: Rickettsia massiliae (strain Mtu5)
9 reactions and 8 genes.
The model assigns no subsystems; reactions are grouped by the KEGG pathway of their KEGG reaction, so a group may be only a fragment of its pathway. Arrows are two-way because the pipeline did not curate directions.

- ATP + L-aspartate(1-) <-> 4-phosphonato-L-aspartic acid(2-) + ADP in the intracellular. ATP:L-aspartate 4-phosphotransferase (EC 2.7.2.4), encoded by RMA_1188 or MetaCyc_GJD3_1216_MONOMER.
- H(+) + 4-phosphonato-L-aspartic acid(2-) + NADPH <-> L-aspartate 4-semialdehyde + NADP(+) + phosphate in the intracellular. L-Aspartate-4-semialdehyde:NADP+ oxidoreductase (phosphorylating) (EC 1.2.1.11), encoded by RMA_0439 or MetaCyc_GJD3_444_MONOMER.
- H(+) + L-aspartate 4-semialdehyde + NADPH <-> L-homoserine zwitterion + NADP(+) in the intracellular. L-homoserine:NADP+ oxidoreductase (EC 1.1.1.3), encoded by MetaCyc_GJD3_1216_MONOMER.
- 2-oxoglutarate + L-cysteate(1-) <-> 3-sulfonatopyruvate(2-) + L-glutamate in the intracellular. L-cysteate:2-oxoglutarate aminotransferase (EC 2.6.1.1), encoded by RMA_0127 or MetaCyc_GJD3_130_MONOMER.
- 2-oxoglutarate + 3-sulfino-L-alanine <-> 3-sulfinyl-pyruvate + L-glutamate in the intracellular. 3-sulfino-L-alanine:2-oxoglutarate aminotransferase (EC 2.6.1.-, 2.6.1.1), encoded by RMA_0127.
- 2-oxoglutarate + L-cysteine zwitterion <-> 3-mercaptopyruvate + L-glutamate in the intracellular. L-Cysteine:2-oxoglutarate aminotransferase (EC 2.6.1.1, 2.6.1.3), encoded by RMA_0127.
- 2-oxoglutarate + L-cysteine zwitterion <-> 3-mercaptopyruvate + glutamate(1-) in the intracellular. L-cysteine:2-oxoglutarate aminotransferase (EC 2.6.1.1), encoded by RMA_0127.
- H2O + N-formyl-L-methioninate <-> formate + L-methionine zwitterion in the intracellular. N-Formyl-L-methionine amidohydrolase (EC 3.5.1.31), encoded by MetaCyc_GJD3_89_MONOMER or MetaCyc_GJD3_687_MONOMER.
- L-methionine zwitterion + (6S)-5,6,7,8-tetrahydrofolate <-> homocysteine zwitterion + 5-methyltetrahydrofolate(2-) in the intracellular. 5-Methyltetrahydrofolate:L-homocysteine S-methyltransferase (EC 2.1.1.13, 2.1.1.14), no gene assigned.